Biotin biosynthesis in Propioniciclava coleopterorum HDW11

Genome GCF_011393335.1 (Actinomycetota); 4 of 8 orthologous groups present.

- UbiE, Ubiquinone/menaquinone biosynthesis C-methylase UbiE/MenG (COG2226): G7070_RS01540 (WP_166231448.1, 256 aa), G7070_RS02505 (WP_166231722.1, 270 aa), G7070_RS03385 (WP_166234927.1, 214 aa), G7070_RS04550 (WP_166232306.1, 118 aa), G7070_RS05395 (WP_166232585.1, 248 aa), G7070_RS06100 (WP_166232779.1, 235 aa), G7070_RS12490 (WP_206079772.1, 234 aa), G7070_RS16025 (WP_166234568.1, 206 aa)
- CypX, Cytochrome P450 (COG2124; EC 1.14.14.46): G7070_RS06345 (WP_166232849.1, 442 aa), G7070_RS07270 (WP_166233148.1, 382 aa)
  a C2-C8-saturated long-chain fatty acyl-[ACP] + 2 reduced [flavodoxin] + 3 O2 = 6-carboxyhexanoyl-[ACP] + a fatty aldehyde + 2 oxidized [flavodoxin] + 3 H2O + 3 H(+)
- BioF, 7-keto-8-aminopelargonate synthetase (COG0156; EC 2.3.1.47): G7070_RS06710 (WP_166232966.1, 411 aa)
  6-carboxyhexanoyl-[ACP] + L-alanine + H(+) = (8S)-8-amino-7-oxononanoate + holo-[ACP] + CO2
- BirA2, Biotin-protein ligase (COG0340; EC 6.3.4.15): G7070_RS02385 (WP_166231690.1, 257 aa)
  biotin + L-lysyl-[protein] + ATP = N(6)-biotinyl-L-lysyl-[protein] + AMP + diphosphate + H(+)
Not found in this genome: BioW (COG1424), BioA (COG0161), BioD (COG0132), BioB (COG0502)
